Pathway: Transcriptional misregulation in cancer - Papio anubis (olive baboon)
KEGG pathway panu05202
Organism: Papio anubis (olive baboon) (Eukaryotes > Animals > Mammals > Primates)
Projected from a reference pathway through KEGG orthologs, so not all of it need apply to this organism.
Class: Human Diseases > Cancer: overview

In tumor cells, genes encoding transcription factors (TFs) are often amplified, deleted, rearranged via chromosomal translocation and inversion, or subjected to point mutations that result in a gain- or loss-of- function. In hematopoietic cancers and solid tumors, the translocations and inversions increase or deregulate transcription of the oncogene. Recurrent chromosome translocations generate novel fusion oncoproteins, which are common in myeloid cancers and soft-tissue sarcomas. The fusion proteins have aberrant transcriptional function compared to their wild-type counterparts. These fusion transcription factors alter expression of target genes, and thereby result in a variety of altered cellular properties that contribute to the tumourigenic process.

## Interactions and regulation (reference wiring, genes placed by orthology)
* SP1 binds ZBTB17.
* CEBPA induces expression of PER2.
* LYL1 binds TCF3.
* SPI1 induces expression of CD14, ITGAM and FCGR1A.
* RXRA/RXRB/RXRG binds PPARG.
* SIN3A binds NCOR1.
* NFKBIZ binds NFKB1/RELA.

## Genes
* MET (100126669): hepatocyte growth factor receptor precursor [K05099; EC 2.7.10.1]
* CD86 (100126718): T-lymphocyte activation antigen CD86 precursor [K05413]
* DEFA1 (100126731): neutrophil defensin 1 precursor [K05230]
* DEFA1 (100126732): neutrophil defensin 1 precursor [K05230]
* IGF1R (100126735): insulin-like growth factor 1 receptor isoform X1 [K05087; EC 2.7.10.1]
* CSF2 (100126743): granulocyte-macrophage colony-stimulating factor precursor [K05427]
* IL3 (100137199): interleukin-3 precursor [K04736]
* HOXA9 (100137363): homeobox protein Hox-A9 [K21950]
* HOXA11 (100137364): homeobox protein Hox-A11 [K21951]
* HIST1H3A (100137383): histone H3.1 [K11253]
* CDK14 (100137460): cyclin-dependent kinase 14 precursor [K08821; EC 2.7.11.22]
* MEN1 (100137471): menin [K14970]
* BCL11B (100137584): B-cell lymphoma/leukemia 11B [K22046]
* BTDC (100196939): theta defensin subunit C precursor [K05230]
* BTDA (100196940): theta defensin subunit A precursor [K05230]
* BTDB (100196941): theta defensin subunit B precursor [K05230]
* IL6 (100381195): interleukin-6 precursor [K05405]
* CXCL8 (100381196): interleukin-8 precursor [K10030]
* 100997105: protein SSX [K15624]
* BIRC3 (100997299): baculoviral IAP repeat-containing protein 3 isoform X1 [K16060]
* MLLT3 (100997306): LOW QUALITY PROTEIN: protein AF-9 [K15187]
* GADD45G (100997308): growth arrest and DNA damage-inducible protein GADD45 gamma [K04402]
* BMP2K (100997440): BMP-2-inducible protein kinase isoform X1 [K08854; EC 2.7.11.1]
* MAF (100997452): LOW QUALITY PROTEIN: transcription factor Maf [K09035]
* KLF3 (100997551): Krueppel-like factor 3 isoform X1 [K15605]
* 100998162: protein SSX [K15624]
* 100998272: histone H3.Y [K11253]
* PDGFA (100998521): platelet-derived growth factor subunit A isoform X2 [K04359]
* DDB2 (100998564): DNA damage-binding protein 2 isoform X1 [K10140]
* SS18L1 (100998760): calcium-responsive transactivator [K15623]
* CDKN2C (100998894): cyclin-dependent kinase 4 inhibitor C [K06622]
* MLLT1 (100999193): protein ENL isoform X1 [K15187]
* CCNA2 (100999197): cyclin-A2 [K06627]
* FUS (100999207): RNA-binding protein FUS isoform X1 [K13098]
* CDKN1A (100999911): cyclin-dependent kinase inhibitor 1 [K06625]
* FLI1 (100999990): Friend leukemia integration 1 transcription factor isoform X1 [K09436]
* BAK1 (101000115): bcl-2 homologous antagonist/killer isoform X2 [K14021]
* 101000269: histone H3.3-like [K11253]
* 101000503: granzyme B [K01353; EC 3.4.21.79]
* MYC (101000645): myc proto-oncogene protein [K04377]
* MMP3 (101000789): stromelysin-1 [K01394; EC 3.4.24.17]
* ZEB1 (101000987): zinc finger E-box-binding homeobox 1 isoform X5 [K09299]
* CEBPE (101001084): CCAAT/enhancer-binding protein epsilon [K10051]
* PER2 (101001232): period circadian protein homolog 2 isoform X2 [K02633]
* TRAF1 (101001256): TNF receptor-associated factor 1 [K03172]
* CDKN1B (101001461): cyclin-dependent kinase inhibitor 1B [K06624]
* DDIT3 (101001462): DNA damage-inducible transcript 3 protein isoform X2 [K04452]
* FEV (101001473): protein FEV [K09437]
* ERG (101002077): transcriptional regulator ERG isoform X2 [K09435]
* 101002132: histone H3 [K11253]
* CD40 (101002143): tumor necrosis factor receptor superfamily member 5 precursor [K03160]
* REL (101002171): proto-oncogene c-Rel isoform X1 [K09254]
* MEIS1 (101002172): homeobox protein Meis1 isoform X4 [K15613]
* SIX1 (101002374): homeobox protein SIX1 [K15614]
* 101002595: protein SSX [K15624]
* 101002941: protein SSX [K15624]
* IL1R2 (101003327): interleukin-1 receptor type 2 isoform X1 [K04387]
* HPGD (101003374): 15-hydroxyprostaglandin dehydrogenase [NAD(+)] [K00069; EC 1.1.1.141]
* CCNA1 (101003474): cyclin-A1 isoform X1 [K06627]
* FCGR1A (101003793): high affinity immunoglobulin gamma Fc receptor I isoform X2 [K06498]
* MMP9 (101003884): matrix metalloproteinase-9 [K01403; EC 3.4.24.35]
* SLC45A3 (101003907): solute carrier family 45 member 3 [K15379]
* FLT3 (101004066): receptor-type tyrosine-protein kinase FLT3 isoform X1 [K05092; EC 2.7.10.1]
* ITGAM (101004087): LOW QUALITY PROTEIN: integrin alpha-M [K06461]
* CCND2 (101004371): G1/S-specific cyclin-D2 [K10151]
* DDX5 (101004416): probable ATP-dependent RNA helicase DDX5 [K12823; EC 5.6.2.7]
* 101004461: immunoglobulin heavy chain [K06856]
* 101004536: histone H3.3-like [K11253]
* NCOR1 (101004642): nuclear receptor corepressor 1 isoform X1 [K04650]
* KDM6A (101004686): lysine-specific demethylase 6A isoform X4 [K11447; EC 1.14.11.68]
* ETV1 (101005345): LOW QUALITY PROTEIN: ETS translocation variant 1 [K09431]
* SUPT3H (101005357): transcription initiation protein SPT3 homolog isoform X1 [K11313]
* CDK9 (101005571): cyclin-dependent kinase 9 [K02211; EC 2.7.11.22, 2.7.11.23]
* RUNX2 (101005700): runt-related transcription factor 2 isoform X4 [K09278]
* POLK (101006298): DNA polymerase kappa isoform X1 [K03511; EC 2.7.7.7]
* HMGA2 (101006344): high mobility group protein HMGI-C isoform X1 [K09283]
* 101006392: T-cell receptor beta chain V region [K10785]
* FLT1 (101006510): vascular endothelial growth factor receptor 1 isoform X1 [K05096; EC 2.7.10.1]
* TP53 (101006608): cellular tumor antigen p53 [K04451]
* PAX5 (101006722): paired box protein Pax-5 isoform X1 [K09383]
* DOT1L (101006747): histone-lysine N-methyltransferase, H3 lysine-79 specific isoform X7 [K11427; EC 2.1.1.360]
* 101006770: putative histone H3.X [K11253]
* PAX7 (101006906): paired box protein Pax-7 isoform X1 [K09381]
* BAIAP3 (101006963): LOW QUALITY PROTEIN: BAI1-associated protein 3 [K15621]
* 101007521: histone H3.3-like [K11253]
* NFKBIZ (101007615): NF-kappa-B inhibitor zeta isoform X1 [K14242]
* CCNT1 (101008057): cyclin-T1 [K15188]
* 101008118: LOW QUALITY PROTEIN: histone H3.3 [K11253]
* TLX1 (101008536): T-cell leukemia homeobox protein 1 [K09340]
* 101008777: histone H3.3 [K11253]
* CSF1R (101008957): macrophage colony-stimulating factor 1 receptor [K05090; EC 2.7.10.1]
* ELK4 (101009700): ETS domain-containing protein Elk-4 [K04376]
* AFF1 (101009853): AF4/FMR2 family member 1 isoform X1 [K15184]
* CEBPB (101010031): CCAAT/enhancer-binding protein beta [K10048]
* HDAC1 (101010160): histone deacetylase 1 isoform X1 [K06067; EC 3.5.1.98]
* IGF1 (101010276): insulin-like growth factor I isoform X2 [K05459]
* MYCN (101010416): N-myc proto-oncogene protein isoform X1 [K09109]
* LYL1 (101010460): protein lyl-1 [K15604]
* TSPAN7 (101010601): tetraspanin-7 isoform X1 [K06571]
* 101010649: histone H3.3 [K11253]
* 101010784: histone H3.3 [K11253]
* MITF (101010790): microphthalmia-associated transcription factor isoform X3 [K09455]
* ASPSCR1 (101010938): tether containing UBX domain for GLUT4 isoform X3 [K15627]
* HHEX (101010992): hematopoietically-expressed homeobox protein HHEX [K08024]
* BCL2A1 (101011095): bcl-2-related protein A1 [K02162]
* MPO (101011165): myeloperoxidase isoform X1 [K10789; EC 1.11.2.2]
* NSD2 (101011578): histone-lysine N-methyltransferase NSD2 isoform X1 [K11424; EC 2.1.1.357]
* PRCC (101012065): proline-rich protein PRCC [K13105]
* PPARG (101012073): peroxisome proliferator-activated receptor gamma isoform X1 [K08530]
* RXRA (101012079): retinoic acid receptor RXR-alpha isoform X3 [K08524]
* GADD45B (101012106): growth arrest and DNA damage-inducible protein GADD45 beta isoform X2 [K04402]
* NTRK1 (101012772): high affinity nerve growth factor receptor isoform X1 [K03176; EC 2.7.10.1]
* PBX1 (101012778): pre-B-cell leukemia transcription factor 1 isoform X1 [K09355]
* DUSP6 (101012881): dual specificity protein phosphatase 6 isoform X1 [K21946; EC 3.1.3.16, 3.1.3.48]
* RUNX1T1 (101012986): protein CBFA2T1 isoform X6 [K10053]
* SS18 (101013567): protein SSXT isoform X3 [K15623]
* CD14 (101013588): monocyte differentiation antigen CD14 [K04391]
* 101013677: histone H3.1 [K11253]
* NR4A3 (101013891): nuclear receptor subfamily 4 group A member 3 isoform X2 [K08559]
* NUPR1 (101013936): nuclear protein 1 isoform X2 [K15626]
* ATF1 (101014094): cyclic AMP-dependent transcription factor ATF-1 isoform X5 [K09053]
* ITGB7 (101014095): integrin beta-7 isoform X1 [K06590]
* ZBTB17 (101014210): zinc finger and BTB domain-containing protein 17 isoform X4 [K10500]
* IL2RB (101014683): interleukin-2 receptor subunit beta isoform X4 [K05069]
* CEBPA (101014747): CCAAT/enhancer-binding protein alpha [K09055]
* ARNT2 (101014765): aryl hydrocarbon receptor nuclear translocator 2 isoform X3 [K15589]
* GADD45A (101014806): growth arrest and DNA damage-inducible protein GADD45 alpha [K04402]
* RXRG (101015058): retinoic acid receptor RXR-gamma isoform X1 [K08526]
* TFE3 (101015372): transcription factor E3 isoform X1 [K09105]
* EYA1 (101015387): eyes absent homolog 1 isoform X14 [K15616; EC 3.1.3.48]
* LMO2 (101015423): rhombotin-2 isoform X1 [K15612]
* 101015440: T-cell receptor beta chain V region [K10785]
* PLAT (101015486): tissue-type plasminogen activator isoform X1 [K01343; EC 3.4.21.68]
* 101016129: histone H3.3-like [K11253]
* SIN3A (101016208): paired amphipathic helix protein Sin3a [K11644]
* 101016209: defensin, alpha [K05230]
* PAX3 (101016355): paired box protein Pax-3 isoform X2 [K09381]
* MDM2 (101016712): E3 ubiquitin-protein ligase Mdm2 isoform X1 [K06643; EC 2.3.2.27]
* 101016765: histone H3.1 [K11253]
* MAX (101016934): protein max isoform X5 [K04453]
* 101016942: defensin, alpha [K05230]
* RELA (101017078): transcription factor p65 isoform X1 [K04735]
* FOXO1 (101017109): forkhead box protein O1 [K07201]
* ID2 (101017423): DNA-binding protein inhibitor ID-2 [K17693]
* SMAD1 (101017482): mothers against decapentaplegic homolog 1 [K04676]
* LDB1 (101017872): LIM domain-binding protein 1 isoform X1 [K15617]
* PLAU (101018115): urokinase-type plasminogen activator isoform X1 [K01348; EC 3.4.21.73]
* PBX3 (101018168): pre-B-cell leukemia transcription factor 3 isoform X2 [K15610]
* 101018174: LOW QUALITY PROTEIN: histone H4 [K11253]
* 101018347: defensin, alpha [K05230]
* JMJD1C (101018709): probable JmjC domain-containing histone demethylation protein 2C isoform X5 [K11449; EC 1.14.11.-]
* BCL6 (101019119): B-cell lymphoma 6 protein isoform X1 [K15618]
* PROM1 (101019150): prominin-1 isoform X2 [K06532]
* RARA (101019389): retinoic acid receptor alpha isoform X2 [K08527]
* BCL2L1 (101019436): bcl-2-like protein 1 isoform X1 [K04570]
* MEF2C (101019513): myocyte-specific enhancer factor 2C isoform X1 [K04454]
* KMT2A (101019707): histone-lysine N-methyltransferase 2A isoform X8 [K09186; EC 2.1.1.354]
* SPINT1 (101019993): kunitz-type protease inhibitor 1 isoform X1 [K15619]
* PML (101019999): protein PML isoform X4 [K10054; EC 2.3.2.-]
* TMPRSS2 (101020163): transmembrane protease serine 2 [K09633; EC 3.4.21.122]
* GRIA3 (101020351): glutamate receptor 3 isoform X2 [K05199]
* FUT8 (101020584): alpha-(1,6)-fucosyltransferase isoform X1 [K00717; EC 2.4.1.68]
* RUNX1 (101020650): runt-related transcription factor 1 isoform X1 [K08367]
* 101020664: histone H3.1 [K11253]
* H3-4 (101020977): histone H3.1 [K11253]
* RXRB (101021005): retinoic acid receptor RXR-beta isoform X2 [K08525]
* EWSR1 (101021166): RNA-binding protein EWS isoform X9 [K13209]
* ATM (101021695): serine-protein kinase ATM isoform X1 [K04728; EC 2.7.11.1]
* ETV5 (101021929): ETS translocation variant 5 [K15593]
* 101022109: histone H3.3-like [K11253]
* TLX3 (101022319): T-cell leukemia homeobox protein 3 [K15607]
* WNT16 (101022538): protein Wnt-16 isoform X1 [K01558]
* PTK2 (101022936): focal adhesion kinase 1 isoform X25 [K05725; EC 2.7.10.2]
* TGFBR2 (101023107): TGF-beta receptor type-2 isoform X2 [K04388; EC 2.7.11.30]
* TAF15 (101023249): TATA-binding protein-associated factor 2N isoform X2 [K14651]
* SPI1 (101023581): transcription factor PU.1 isoform X4 [K09438]
* WT1 (101023585): Wilms tumor protein isoform X2 [K09234]
* ZBTB16 (101023686): zinc finger and BTB domain-containing protein 16 [K10055]
* MLF1 (101024036): myeloid leukemia factor 1 [K15622]
* HDAC2 (101024777): histone deacetylase 2 isoform X1 [K06067; EC 3.5.1.98]
* ETV6 (101025193): transcription factor ETV6 isoform X4 [K03211]
* BMI1 (101025525): polycomb complex protein BMI-1 isoform X1 [K11459]
* ETV4 (101025709): ETS translocation variant 4 isoform X6 [K15592]
* IGFBP3 (101026054): insulin-like growth factor-binding protein 3 [K10138]
* SIX4 (101026097): homeobox protein SIX4 isoform X1 [K15615]
* NGFR (101026165): tumor necrosis factor receptor superfamily member 16 [K02583]
* JUP (101026167): junction plakoglobin [K10056]
* ETV7 (101026171): LOW QUALITY PROTEIN: transcription factor ETV7 [K03211]
* PAX8 (101026378): paired box protein Pax-8 isoform X2 [K09293]
* BIRC2 (101026503): baculoviral IAP repeat-containing protein 2 isoform X2 [K16060]
* CCNT2 (101026616): cyclin-T2 isoform X1 [K15188]
* NFKB1 (101026781): nuclear factor NF-kappa-B p105 subunit isoform X6 [K02580]
* 108580864: histone H3.3-like [K11253]
* 108580865: histone H3.3-like [K11253]
* PTCRA (110740363): pre T-cell antigen receptor alpha isoform X1 [K06056]
* TCF3 (110741428): LOW QUALITY PROTEIN: transcription factor E2-alpha [K09063]
* 110742490: histone H3-like 4 [K11253]
* SP1 (116268873): transcription factor Sp1 isoform X1 [K04684]
* 116271843: protein SSX [K15624]
* 116272088: protein SSX [K15624]
* 116272089: protein SSX [K15624]
* 116272091: protein SSX [K15624]
* 116272355: lysine-specific demethylase 6A isoform X1 [K11447; EC 1.14.11.68]
* 116272804: protein SSX [K15624]
* 116275257: histone H3.1 [K11253]
* 116275258: histone H3.1 [K11253]
* 116275409: uncharacterized protein LOC116275409 [K11253]

## Related pathways
* p53 signaling pathway; Renal cell carcinoma; Prostate cancer; Thyroid cancer; Acute myeloid leukemia
